Limnobacter_thiooxidans (zimmermann-kogadeeva-group/Practical_Metabolic_modelling): Transport, Outer Membrane
Organism: Limnobacter thiooxidans
72 reactions and 19 genes.
The model file names no subsystems; reactions are grouped by the subsystem or pathway that their identifiers have in BiGG, VMH, KEGG or MetaCyc, so a group may be only a fragment of its pathway.

reaction | equation | compartment | EC | gene rule | PMID
Ketogluconate transport via diffusion  extracellular to periplasm | 2-Dehydro-D-gluconate [extracellular space] <-> 2-Dehydro-D-gluconate [periplasm] | several | - | - | -
3-methylbutanoic acid transport via diffusion (extracellular to periplasm) | 3-Methylbutanoic acid [extracellular space] <-> 3-Methylbutanoic acid [periplasm] | several | - | contig_1_203 or contig_1_2164 | -
Protocatechuate outher membrane transport | 3,4-Dihydroxybenzoate [extracellular space] <-> 3,4-Dihydroxybenzoate [periplasm] | several | - | contig_1_175 | -
4-hydroxybenzaldehyde transport via diffusion (extracellular to periplasm) | 4-Hydroxybenzaldehyde [extracellular space] <-> 4-Hydroxybenzaldehyde [periplasm] | several | - | contig_1_203 or contig_1_2164 | -
4-Hydroxybenzoate transport (extracellular) | 4-Hydroxybenzoate [extracellular space] <-> 4-Hydroxybenzoate [periplasm] | several | - | contig_1_203 or contig_1_2164 | -
4 Oxopentanoate transport via diffusion | 4 Oxopentanoate [extracellular space] <-> 4 Oxopentanoate [periplasm] | several | - | - | -
6 acetylthiohexanoic acid transport via diffusion  extracellular to periplasm | 6 acetylthiohexanoic acid [extracellular space] -> 6 acetylthiohexanoic acid [periplasm] | several | - | contig_1_812 | -
Adenosine transport via diffusion (extracellular to periplasm) | Adenosine [extracellular space] <-> Adenosine [periplasm] | several | - | - | -
Copper  Ag  transport via diffusion  extracellular to periplasm | Silver [extracellular space] <-> Silver [periplasm] | several | - | - | -
L Alaninylhistidine transport via diffusion  extracellular to periplasm | L alaninylhistidine [extracellular space] <-> L alaninylhistidine [periplasm] | several | - | - | -
L Alaninylleucine transport via diffusion  extracellular to periplasm | L alaninylleucine [extracellular space] <-> L alaninylleucine [periplasm] | several | - | - | -
L Alaninylthreonine transport via diffusion  extracellular to periplasm | L alaninylthreonine [extracellular space] <-> L alaninylthreonine [periplasm] | several | - | - | -
L Alaninyltryptophan transport via diffusion  extracellular to periplasm | L alaninyltryptophan [extracellular space] <-> L alaninyltryptophan [periplasm] | several | - | - | -
Ampicilin transport  extracellular | Ampicillin [extracellular space] <-> Ampicillin [periplasm] | several | - | - | -
Arsenate transporter (extracellular to periplasm) | Arsenate [extracellular space] <-> Arsenate [periplasm] | several | - | contig_1_203 or contig_1_2164 | -
Benzoate transport via diffusion (extracellular to periplasm) | Benzoate [extracellular space] <-> Benzoate [periplasm] | several | - | contig_1_203 or contig_1_2164 | -
Catechol transport via diffusion  extracellular to periplasm | Catechol [extracellular space] <-> Catechol [periplasm] | several | - | - | -
Chloramphenicol transport via TolC system | Chloramphenicol [periplasm] + H+ [periplasm] -> Chloramphenicol [extracellular space] + H+ [cytosol] | several | - | (contig_1_160 and contig_1_1922 and contig_1_1923) or (contig_1_1922 and contig_1_1923 and contig_1_446) or (contig_1_2501 and contig_1_2502 and contig_1_2503) | -
Cupper transport via ton system  extracellular | Copper [extracellular space] + H+ [periplasm] -> Copper [periplasm] + H+ [cytosol] | several | - | contig_1_783 | -
Fatty acid (dodecanoate) transport via facilitated irreversible diffusion (extracellular to periplasm) | Dodecanoate (n-C12:0) [extracellular space] -> Dodecanoate (n-C12:0) [periplasm] | several | - | contig_1_812 | -
Doxorubicin transport via TolC system | Doxorubicin [periplasm] + H+ [periplasm] -> Doxorubicin [extracellular space] + H+ [cytosol] | several | - | contig_1_1922 and contig_1_1923 and contig_1_446 | -
D valine transport via diffusion  extracellular to periplasm | D Valine [extracellular space] <-> D Valine [periplasm] | several | - | - | -
Ferric-dicitrate transport via ton system (extracellular) | Fe(III)dicitrate [extracellular space] + H+ [periplasm] -> Fe(III)dicitrate [periplasm] + H+ [cytosol] | several | - | (contig_1_467 and contig_1_783) or (contig_1_783 and contig_1_793) or (contig_1_2160 and contig_1_2823 and contig_1_782) or (contig_1_2160 and contig_1_782 and contig_1_793) | -
Fe-enterobactin transport via ton system (extracellular) | Fe-enterobactin [extracellular space] + H+ [periplasm] -> Fe-enterobactin [periplasm] + H+ [cytosol] | several | - | contig_1_783 or (contig_1_2160 and contig_1_782) | -
Fusidic acid transport via TolC system | Fusidic acid [periplasm] + H+ [periplasm] -> Fusidic acid [extracellular space] + H+ [cytosol] | several | - | contig_1_1922 and contig_1_1923 and contig_1_446 | -
Glycol transport difusion | Glycol [extracellular space] <-> Glycol [periplasm] | several | - | - | -
L Glycinylglutamine transport via diffusion  extracellular to periplasm | L glycinylglutamine [extracellular space] <-> L glycinylglutamine [periplasm] | several | - | - | -
L Histidinylglycine transport via diffusion  extracellular to periplasm | L glycinylglutamate [extracellular space] <-> L glycinylglutamate [periplasm] | several | - | - | -
L Glycinylglycine transport via diffusion  extracellular to periplasm | Glycylglycine [extracellular space] <-> Glycylglycine [periplasm] | several | - | - | -
L Glycinylmethionine transport via diffusion  extracellular to periplasm | L Glycinylmethionine [extracellular space] <-> L Glycinylmethionine [periplasm] | several | - | - | -
L GlyPhe transport via diffusion  extracellular to periplasm | Glycylphenylalanine [extracellular space] <-> Glycylphenylalanine [periplasm] | several | - | - | -
L Glycinylserine transport via diffusion  extracellular to periplasm | L glycinylserine [extracellular space] <-> L glycinylserine [periplasm] | several | - | - | -
Guanine transport via diffusion (extracellular to periplasm) | Guanine [extracellular space] <-> Guanine [periplasm] | several | - | contig_1_203 or contig_1_2164 | -
S 3 Hydroxyacetylthio acid transport diffusion C40  extracellularperiplasm | 3 Hydroxy 4 acetylthiobutanoic acid [periplasm] <-> 3 Hydroxy 4 acetylthiobutanoic acid [extracellular space] | several | - | - | -
Bicarbonate transport via diffusion (extracellular to periplasm) | Bicarbonate [extracellular space] <-> Bicarbonate [periplasm] | several | - | - | -
Hexadecanoate transport via facilitated irreversible diffusion (extracellular to periplasm) | Hexadecanoate (n-C16:0) [extracellular space] -> Hexadecanoate (n-C16:0) [periplasm] | several | - | contig_1_812 | -
Hexadecenoate transport via facilitated irreversible diffusion (extracellular to periplasm) | Hexadecenoate (n-C16:1) [extracellular space] -> Hexadecenoate (n-C16:1) [periplasm] | several | - | contig_1_812 | -
L Histidinylglycine transport via diffusion  extracellular to periplasm | L histidinylglycine [extracellular space] <-> L histidinylglycine [periplasm] | several | - | - | -
L Histidinylhistidine transport via diffusion  extracellular to periplasm | L histidinylhistidine [extracellular space] <-> L histidinylhistidine [periplasm] | several | - | - | -
Heptanoate transport via diffusion  extracellular to periplasm | Heptanoate [extracellular space] -> Heptanoate [periplasm] | several | - | contig_1_812 | -
Indole 3 acetate transport  exterior | Indole 3 acetate [periplasm] <-> Indole 3 acetate [extracellular space] | several | - | - | -
Leucylleucine transport via diffusion  extracellular to periplasm | Leucylleucine [extracellular space] <-> Leucylleucine [periplasm] | several | - | - | -
Linoleic acid  n C182  transport periplasm | Linoleic acid (all cis C18:2) n-6 [extracellular space] -> Linoleic acid (all cis C18:2) n-6 [periplasm] | several | - | contig_1_812 | -
M xylene  outer membrane porin transport | M-Xylene [extracellular space] <-> M-Xylene [periplasm] | several | - | - | -
Nonanoate transport via diffusion  extracellular to periplasm | Nonanoate [extracellular space] -> Nonanoate [periplasm] | several | - | contig_1_812 | -
Octadecanoate transport via facilitated irreversible diffusion (extracellular to periplasm) | Octadecanoate (n-C18:0) [extracellular space] -> Octadecanoate (n-C18:0) [periplasm] | several | - | contig_1_812 | -
Octadecenoate (n-C18:1) transport via facilitated irreversible diffusion (extracellular to periplasm) | Octadecenoate (n-C18:1) [extracellular space] -> Octadecenoate (n-C18:1) [periplasm] | several | - | contig_1_812 | -
Oxalate:Formate antiporter (extracellular to periplasm) | Oxalate [extracellular space] <-> Oxalate [periplasm] | several | - | contig_1_203 or contig_1_2164 | -
Phenylethanol transport difusion | Phenylethyl alcohol [extracellular space] <-> Phenylethyl alcohol [periplasm] | several | - | - | -
1  Phenyldecanoic acid transport via diffusion  extracellular to periplasm | 10 Phenyldecanoic acid [extracellular space] -> 10 Phenyldecanoic acid [periplasm] | several | - | contig_1_812 | -
7 Phenylheptanoic acid transport via diffusion  extracellular to periplasm | 7 Phenylheptanoic acid [extracellular space] -> 7 Phenylheptanoic acid [periplasm] | several | - | contig_1_812 | -
6 Phenylhexanoic transport via diffusion  extracellular to periplasm | 6 Phenylhexanoic acid [extracellular space] -> 6 Phenylhexanoic acid [periplasm] | several | - | contig_1_812 | -
9 Phenylnonanoic acid transport via diffusion  extracellular to periplasm | 9 Phenylnonanoic acid [extracellular space] -> 9 Phenylnonanoic acid [periplasm] | several | - | contig_1_812 | -
8 Phenyloctanoic acid transport via diffusion  extracellular to periplasm | 8 Phenyloctanoic acid [extracellular space] -> 8 Phenyloctanoic acid [periplasm] | several | - | contig_1_812 | -
5 Phenylvaleric acid transport via diffusion  extracellular to periplasm | 5 phenylvaleric acid [extracellular space] -> 5 phenylvaleric acid [periplasm] | several | - | contig_1_812 | -
Propanol transport via diffusion (extracellular to periplasm) | 1-Propanol [extracellular space] <-> 1-Propanol [periplasm] | several | - | contig_1_203 or contig_1_2164 | -
Pentanoate transport via diffusion (extracellular to periplasm) | Pentanoate [extracellular space] <-> Pentanoate [periplasm] | several | - | contig_1_203 or contig_1_2164 | -
6E  Octadec 6 enoic acid transport via facilitated irreversible diffusion  extracellular to periplasm | Petroselaidic acid [extracellular space] -> Petroselaidic acid [periplasm] | several | - | contig_1_812 | -
P xylene  outer membrane porin transport | P-methyltoluene [extracellular space] <-> P-methyltoluene [periplasm] | several | - | - | -
R 3 Hydroxyphenyl acid transport diffusion C100  extracellularperiplasm | 3 Hydroxy 10 phenyldecanoic acid [periplasm] <-> 3 Hydroxy 10 phenyldecanoic acid [extracellular space] | several | - | - | -
Salmochelin S4 Fe III transport via ton system extracellular | H+ [periplasm] + Salmochelin-S4-Fe-III [extracellular space] -> H+ [cytosol] + Salmochelin-S4-Fe-III [periplasm] | several | - | (contig_1_2160 and contig_1_782) or (contig_1_2160 and contig_1_782 and contig_1_833) | -
Siroheme ton dependend transport system  extracellular to periplasm | H+ [periplasm] + Siroheme [extracellular space] -> H+ [cytosol] + Siroheme [periplasm] | several | - | contig_1_10 and contig_1_783 | -
Trinitrotoluene transport via diffusion  extracellular to periplasm  irreversible | 2 4 6 Trinitrotoluene [extracellular space] -> 2 4 6 Trinitrotoluene [periplasm] | several | - | - | -
Toluene  outer membrane porin transport | Toluene [extracellular space] <-> Toluene [periplasm] | several | - | contig_1_203 or contig_1_2164 | -
Tetradecanoate transport via facilitated irreversible diffusion (extracellular to periplasm) | Tetradecanoate (n-C14:0) [extracellular space] -> Tetradecanoate (n-C14:0) [periplasm] | several | - | contig_1_812 | -
Tetradecenoate transport via facilitated irreversible diffusion (extracellular to periplasm) | Tetradecenoate (n-C14:1) [extracellular space] -> Tetradecenoate (n-C14:1) [periplasm] | several | - | contig_1_812 | -
Tetracycline transport via TolC system | H+ [periplasm] + Tetracycline [periplasm] -> H+ [cytosol] + Tetracycline [extracellular space] | several | - | (contig_1_160 and contig_1_1922 and contig_1_1923) or (contig_1_1922 and contig_1_1923 and contig_1_446) or (contig_1_2501 and contig_1_2502 and contig_1_2503) | -
Vacenic acid  transport via  extracellular to periplasm | Vaccenic acid [extracellular space] -> Vaccenic acid [periplasm] | several | - | contig_1_812 | -
Novobiocin transport via diffusion (extracellular to periplasm) | Novobiocin [extracellular space] <-> Novobiocin [periplasm] | several | - | none (spontaneous) | -
Novobiocin transport via TolC system | H+ [periplasm] + Novobiocin [periplasm] -> H+ [cytosol] + Novobiocin [extracellular space] | several | - | contig_1_1922 and contig_1_1923 and contig_1_446 | -
Protoheme transport irreversible out via diffusion (periplasm to extracellular) | Protoheme [periplasm] -> Protoheme [extracellular space] | several | - | - | -
Heme ton dependend transport system  extracellular to periplasm | H+ [periplasm] + Protoheme [extracellular space] -> H+ [cytosol] + Protoheme [periplasm] | several | - | contig_1_10 and contig_1_783 | -